Organism: Vibrio astriarenae. Proteins placed by automatic annotation (unreviewed entries).

Member: pyruvate, water dikinase (EC 2.7.9.2). Genes: ppsA (GT360_15490, A0A7Z2YEZ2)
  pyruvate + ATP + H2O = phosphoenolpyruvate + AMP + phosphate + 2 H(+) [RHEA:11364]
Member: glucose-6-phosphate isomerase (EC 5.3.1.9). Genes: pgi (GT360_12870, A0A7Z2T4T9)
  alpha-D-glucose 6-phosphate = beta-D-fructose 6-phosphate [RHEA:11816]
Member: triose-phosphate isomerase (EC 5.3.1.1). Genes: GT360_10370 (A0A7Z2T3V9), tpiA (GT360_13220, A0A7Z2T4R1)
  D-glyceraldehyde 3-phosphate = dihydroxyacetone phosphate [RHEA:18585]
Member: phosphoenolpyruvate carboxykinase (ATP) (EC 4.1.1.49). Genes: pckA (GT360_13860, A0A7Z2T5F2)
  oxaloacetate + ATP = phosphoenolpyruvate + ADP + CO2 [RHEA:18617]

Pathway: gluconeogenesis (carbohydrate biosynthesis) in Vibrio astriarenae.
